Pathway: Glycine, serine and threonine metabolism - Pseudomonas hamedanensis
KEGG pathway phv00260
Organism: Pseudomonas hamedanensis (Prokaryotes > Bacteria > other Gammaproteobacteria > Pseudomonas)
Projected from a reference pathway through KEGG orthologs, so not all of it need apply to this organism.
Only part of this genome's gene assignments is listed here.
Class: Metabolism > Amino acid metabolism

Betaine degradation, bacteria, betaine => pyruvate (module M00975, complete in this genome)
1. Betaine => N,N-Dimethylglycine. Betaine + NADH + H+ + Oxygen <=> N,N-Dimethylglycine + NAD+ + Formaldehyde + H2O (R13016, EC 1.14.13.251). Catalysed by glycine betaine monooxygenase A: HU739_005290, gbcA (HU739_020135); glycine betaine monooxygenase B: gbcB (HU739_020140).
2. N,N-Dimethylglycine => Sarcosine. N,N-Dimethylglycine + 2 Oxidized ferredoxin + H2O <=> Sarcosine + Formaldehyde + 2 Reduced ferredoxin + 2 H+ (R13028, EC 1.5.7.3). Catalysed by N,N-dimethylglycine/sarcosine dehydrogenase: dgcA (HU739_020110); N,N-dimethylglycine/sarcosine dehydrogenase ferredoxin subunit: dgcB (HU739_020115).
3. Sarcosine => Glycine. Sarcosine + H2O + Oxygen <=> Glycine + Formaldehyde + Hydrogen peroxide (R00610, EC 1.5.3.1). Catalysed by sarcosine oxidase, subunit alpha: HU739_020175; sarcosine oxidase, subunit beta: HU739_020165; sarcosine oxidase, subunit delta: HU739_020170; sarcosine oxidase, subunit gamma: HU739_020180. Alternatively: Sarcosine + Tetrahydrofolate + Oxygen <=> Glycine + 5,10-Methylenetetrahydrofolate + Hydrogen peroxide (R12967, EC 1.5.3.24). Catalysed by sarcosine oxidase, subunit alpha: HU739_020175; sarcosine oxidase, subunit beta: HU739_020165; sarcosine oxidase, subunit delta: HU739_020170; sarcosine oxidase, subunit gamma: HU739_020180. Alternatively: Sarcosine + 2 Oxidized ferredoxin + H2O <=> Glycine + Formaldehyde + 2 Reduced ferredoxin + 2 H+ (R13029, EC 1.5.7.3). Catalysed by N,N-dimethylglycine/sarcosine dehydrogenase: dgcA; N,N-dimethylglycine/sarcosine dehydrogenase ferredoxin subunit: dgcB.
4. Glycine <=> L-Serine. 5,10-Methylenetetrahydrofolate + Glycine + H2O <=> Tetrahydrofolate + L-Serine (R00945, EC 2.1.2.1). Catalysed by glycine hydroxymethyltransferase: HU739_017755, HU739_017790, HU739_020160, HU739_025105.
5. L-Serine => Pyruvate. L-Serine <=> Pyruvate + Ammonia (R00220, EC 4.3.1.17, 4.3.1.19). Catalysed by L-serine dehydratase: HU739_012895, HU739_020040, HU739_022635; threonine dehydratase: ilvA (HU739_003660), ilvA (HU739_019335).

Threonine biosynthesis, aspartate => homoserine => threonine (module M00018, complete in this genome)
1. L-Aspartate => 4-Phospho-L-aspartate. ATP + L-Aspartate <=> ADP + 4-Phospho-L-aspartate (R00480, EC 2.7.2.4). Catalysed by aspartate kinase: HU739_022030.
2. 4-Phospho-L-aspartate => L-Aspartate 4-semialdehyde. L-Aspartate 4-semialdehyde + Orthophosphate + NADP+ <=> 4-Phospho-L-aspartate + NADPH + H+ (R02291, EC 1.2.1.11). Catalysed by aspartate-semialdehyde dehydrogenase: asd (HU739_008115).
3. L-Aspartate 4-semialdehyde <=> L-Homoserine. L-Homoserine + NAD+ <=> L-Aspartate 4-semialdehyde + NADH + H+ (R01773, EC 1.1.1.3). Catalysed by homoserine dehydrogenase: HU739_012370. Alternatively: L-Homoserine + NADP+ <=> L-Aspartate 4-semialdehyde + NADPH + H+ (R01775, EC 1.1.1.3). Catalysed by homoserine dehydrogenase: HU739_012370.
4. L-Homoserine => O-Phospho-L-homoserine. ATP + L-Homoserine <=> ADP + O-Phospho-L-homoserine (R01771, EC 2.7.1.39). Catalysed by phosphoserine / homoserine phosphotransferase: thrH (HU739_008795); homoserine kinase type II: HU739_017295.
5. O-Phospho-L-homoserine => L-Threonine. O-Phospho-L-homoserine + H2O <=> L-Threonine + Orthophosphate (R01466, EC 4.2.3.1). Catalysed by threonine synthase: thrC (HU739_012365).

Serine biosynthesis, glycerate-3P => serine (module M00020, complete in this genome)
1. 3-Phospho-D-glycerate <=> 3-Phosphonooxypyruvate. 3-Phospho-D-glycerate + NAD+ <=> 3-Phosphonooxypyruvate + NADH + H+ (R01513, EC 1.1.1.95). Catalysed by D-3-phosphoglycerate dehydrogenase / 2-oxoglutarate reductase: serA (HU739_019305).
2. 3-Phosphonooxypyruvate <=> O-Phospho-L-serine. O-Phospho-L-serine + 2-Oxoglutarate <=> 3-Phosphonooxypyruvate + L-Glutamate (R04173, EC 2.6.1.52). Catalysed by phosphoserine aminotransferase: serC (HU739_017770), serC (HU739_020990).
3. O-Phospho-L-serine => L-Serine. O-Phospho-L-serine + H2O <=> L-Serine + Orthophosphate (R00582, EC 3.1.3.3). Catalysed by phosphoserine phosphatase: serB (HU739_015040); phosphoserine / homoserine phosphotransferase: thrH.

Betaine biosynthesis, choline => betaine (module M00555, complete in this genome)
1. Choline => Betaine aldehyde. Choline + Acceptor <=> Betaine aldehyde + Reduced acceptor (R01025, EC 1.1.99.1). Catalysed by choline dehydrogenase: betA (HU739_020005).
2. Betaine aldehyde => Betaine. Betaine aldehyde + NAD+ + H2O <=> Betaine + NADH + 2 H+ (R02565, EC 1.2.1.8). Catalysed by betaine-aldehyde dehydrogenase: betB (HU739_020010), HU739_023015. Alternatively: Betaine aldehyde + NADP+ + H2O <=> Betaine + NADPH + 2 H+ (R02566, EC 1.2.1.8). Catalysed by betaine-aldehyde dehydrogenase: betB, HU739_023015.

Glycine cleavage system (module M00621, complete in this genome)
1. Glycine + Lipoylprotein <=> [Protein]-S8-aminomethyldihydrolipoyllysine + CO2 (R03425, EC 1.4.4.2). Catalysed by glycine cleavage system P protein (glycine dehydrogenase): gcvP (HU739_022630).
2. [Protein]-S8-aminomethyldihydrolipoyllysine + Tetrahydrofolate <=> Dihydrolipoylprotein + 5,10-Methylenetetrahydrofolate + Ammonia (R04125, EC 2.1.2.10). Catalysed by glycine cleavage system T protein (aminomethyltransferase): gcvT (HU739_019115), gcvT (HU739_022640).
3. Dihydrolipoylprotein => Lipoylprotein. Dihydrolipoylprotein + NAD+ <=> Lipoylprotein + NADH + H+ (R03815, EC 1.8.1.4). Catalysed by dihydrolipoyl dehydrogenase: lpdA (HU739_001970), lpdA (HU739_009525), lpdA (HU739_017895).
4. From the substrate of step 2: Glycine + Tetrahydrofolate => Ammonia + 5,10-Methylenetetrahydrofolate. Glycine + Tetrahydrofolate + NAD+ <=> 5,10-Methylenetetrahydrofolate + Ammonia + CO2 + NADH + H+ (R01221, EC 1.4.1.27). Catalysed by glycine cleavage system P protein (glycine dehydrogenase): gcvP; dihydrolipoyl dehydrogenase: lpdA; glycine cleavage system T protein (aminomethyltransferase): gcvT; glycine cleavage system H protein: gcvH (HU739_019120), gcvH (HU739_022625).

Cysteine biosynthesis, homocysteine + serine => cysteine (module M00338, complete in this genome)
1. L-Serine + L-Homocysteine => L-Cystathionine. L-Serine + L-Homocysteine <=> L-Cystathionine + H2O (R01290, EC 4.2.1.22). Catalysed by cystathionine beta-synthase: HU739_005800, HU739_005855.
2. L-Cystathionine <=> L-Cysteine. L-Cystathionine + H2O <=> L-Cysteine + Ammonia + 2-Oxobutanoate (R01001, EC 4.4.1.1). Catalysed by cystathionine gamma-lyase: HU739_005805.

Further reactions
- L-Aspartate 4-semialdehyde => L-2,4-Diaminobutanoate. L-Glutamate + L-Aspartate 4-semialdehyde <=> 2-Oxoglutarate + L-2,4-Diaminobutanoate (R06977, EC 2.6.1.76). Catalysed by diaminobutyrate-2-oxoglutarate transaminase: HU739_000010.
- L-Threonine <=> Glycine. L-Threonine <=> Glycine + Acetaldehyde (R00751, EC 4.1.2.48). Catalysed by threonine aldolase: HU739_020150, ltaE (HU739_022040).
- Aminoacetone => Methylglyoxal. Aminoacetone + H2O + Oxygen <=> Methylglyoxal + Ammonia + Hydrogen peroxide (R02529, EC 1.4.3.4). Catalysed by monoamine oxidase: HU739_019780.
- Glycine <=> L-Allothreonine. L-Allothreonine <=> Glycine + Acetaldehyde (R06171, EC 4.1.2.48). Catalysed by threonine aldolase: HU739_020150, ltaE.
- L-Allothreonine => L-2-Amino-3-oxobutanoic acid. L-Allothreonine + NADP+ <=> L-2-Amino-3-oxobutanoic acid + NADPH + H+ (R10851, EC 1.1.1.381). Catalysed by 3-hydroxy acid dehydrogenase / malonic semialdehyde reductase: HU739_014730.
- L-Threonine => 2-Oxobutanoate. L-Threonine <=> 2-Oxobutanoate + Ammonia (R00996, EC 4.3.1.19). Catalysed by threonine dehydratase: ilvA.
- L-Serine <=> D-Serine (R00589, EC 5.1.1.10). Catalysed by amino-acid racemase: HU739_005105.
- L-Serine => L-Cysteine. L-Serine + Hydrogen sulfide <=> L-Cysteine + H2O (R00891, EC 4.2.1.22). Catalysed by cystathionine beta-synthase: HU739_005800, HU739_005855.
- L-Serine => Phosphatidylserine. CDP-diacylglycerol + L-Serine <=> CMP + Phosphatidylserine (R01800, EC 2.7.8.8). Catalysed by CDP-diacylglycerol---serine O-phosphatidyltransferase: pssA (HU739_004600); CDP-diacylglycerol---serine O-phosphatidyltransferase: pssA (HU739_024630).
- L-Serine => L-Tryptophan. L-Serine + Indoleglycerol phosphate <=> L-Tryptophan + D-Glyceraldehyde 3-phosphate + H2O (R02722, EC 4.2.1.20). Catalysed by tryptophan synthase alpha chain: trpA (HU739_017065); tryptophan synthase beta chain: trpB (HU739_017070).
- D-Glycerate <=> Hydroxypyruvate. D-Glycerate + NAD+ <=> Hydroxypyruvate + NADH + H+ (R01388, EC 1.1.1.29, 1.1.1.81). Catalysed by glycerate dehydrogenase: HU739_024220; glyoxylate/hydroxypyruvate/2-ketogluconate reductase: HU739_012825.
- D-Glycerate <=> Hydroxypyruvate. D-Glycerate + NADP+ <=> Hydroxypyruvate + NADPH + H+ (R01392, EC 1.1.1.79, 1.1.1.81). Catalysed by glyoxylate/hydroxypyruvate/2-ketogluconate reductase: HU739_012825.
- D-Glycerate => 2-Phospho-D-glycerate. D-Glycerate + ATP <=> 2-Phospho-D-glycerate + ADP (R08572, EC 2.7.1.165). Catalysed by glycerate 2-kinase: HU739_003575; glycerate 2-kinase: HU739_009635.
- 2-Phospho-D-glycerate <=> 3-Phospho-D-glycerate (R01518, EC 5.4.2.12). Catalysed by 2,3-bisphosphoglycerate-independent phosphoglycerate mutase: gpmI (HU739_015920).

Modules complete in this genome
- Serine biosynthesis, glycerate-3P => serine (M00020)
- Cysteine biosynthesis, homocysteine + serine => cysteine (M00338)
- Threonine biosynthesis, aspartate => homoserine => threonine (M00018)
- Betaine biosynthesis, choline => betaine (M00555)
- Glycine cleavage system (M00621)
- Betaine degradation, bacteria, betaine => pyruvate (M00975)
